Organism: Panicum hallii
Source: MapMan bin assignment (PLAZA 5.0)

Genes assigned to this bin (1):
- Pahal.5G248800

MapMan bin: Protein modification > acetylation > N-terminal acetylase (NatE)
Identifier: 18.2.5
Parent bin: Protein modification > acetylation
